One subsystem of EMBL GEMs Duganella zoogloeoides ATCC 25935, a genome-scale metabolic model of Duganella zoogloeoides ATCC 25935: 11 reactions and 13 genes.
The model file names no subsystems; reactions are grouped by the subsystem or pathway that their identifiers have in BiGG, VMH, KEGG or MetaCyc, so a group may be only a fragment of its pathway.

reaction | equation | compartment | EC | gene rule | PMID
Acetate kinase | Acetate + ATP <=> Acetyl phosphate + ADP | cytosol | 2.7.2.15 | purT or F460_RS0108165 | -
Phosphotransacetylase | Acetyl-CoA + Phosphate <=> Acetyl phosphate + CoA | cytosol | 2.3.1.8 | F460_RS0108170 | -
Acetyl-CoA synthetase | Acetate + ATP + CoA => Acetyl-CoA + AMP + Diphosphate | cytosol | 6.2.1.1 | acs | -
Succinyl-CoA:acetate CoA transferase | Acetate + Succinyl-CoA <=> Acetyl-CoA + Succinate | cytosol | 2.8.3.18 | F460_RS0104550 | -
Alcohol dehydrogenase (ethanol) | Ethanol + NAD+ <=> Acetaldehyde + H+ + NADH | cytosol | 1.1.1.71 | F460_RS0108315 or F460_RS0108735 or F460_RS0125900 | -
Aldose reductase (acetol) | Acetol + H+ + NADPH => (S)-Propane-1,2-diol + NADP+ | cytosol | - | - | -
(S)-Malate:(acceptor) oxidoreductase | FAD + L-Malate => FADH2 + Oxaloacetate | cytosol | 1.1.5.4 | mqo | -
Oxaloacetate decarboxylase | H+ + Oxaloacetate => CO2 + Pyruvate | cytosol | 4.1.1.3 | eda | -
D-lactate dehydrogenase | D-Lactate + NAD+ <=> H+ + NADH + Pyruvate | cytosol | 1.1.1.28 | F460_RS0112470 | -
D-Lactaldehyde NAD+ oxidoreductase (glutathione-formylating) | Reduced glutathione + D-Lactaldehyde + NAD+ <=> H+ + (R)-S-Lactoylglutathione + NADH | cytosol | - | F460_RS0125900 | -
Sodium transport out via ABC system | ATP [cytosol] + H2O [cytosol] + Sodium [cytosol] => ADP [cytosol] + H+ [cytosol] + Phosphate [cytosol] + Sodium [extracellular space] | several | 3.6.3.15, 3.6.3.7 | F460_RS0124525 and F460_RS0124530 | -

Subsystem: Pyruvate metabolism